Protein modification
Erigeron canadensis, MapMan bin assignment (PLAZA 5.0)

Identifier: 18
Child terms with annotated genes: Protein modification > glycosylation (70); Protein modification > methylation (6); Protein modification > targeting peptide maturation (47); Protein modification > cysteine disulfide formation (19); Protein modification > protein folding (52); Protein modification > acetylation (11); Protein modification > lipidation (30); Protein modification > phosphorylation (1303); Protein modification > ADP-ribosylation (4); Protein modification > tyrosine sulfation (2); Protein modification > S-nitrosylation (2); Protein modification > S-glutathionylation (26); Protein modification > hydroxylation (11)

Protein modification > glycosylation (70):
- ECA238G1708
- ECA234G2079
- ECA246G1680
- ECA232G4191
- ECA248G3380
- ECA248G3913
- ECA232G1948
- ECA238G1719
- ECA234G4136
- ECA236G2123
- ECA246G5338
- ECA238G0311
- ECA248G3024
- ECA232G1391
- ECA238G4598
- ECA238G1291
- ECA232G1166
- ECA233G3512
- ECA246G1310
- ECA234G1558
- ECA234G4064
- ECA238G2661
- ECA238G4792
- ECA238G2410
- ECA232G2013
- ECA234G3589
- ECA246G0855
- ECA246G4064
- ECA236G3219
- ECA233G4878
- ECA247G0983
- ECA233G5357
- ECA240G0094
- ECA240G0250
- ECA236G1190
- ECA236G3012
- ECA232G3005
- ECA238G2186
- ECA240G2790
- ECA234G0898
- ECA240G4584
- ECA232G4221
- ECA232G3839
- ECA234G1503
- ECA246G3822
- ECA232G2837
- ECA247G0768
- ECA232G4285
- ECA236G1181
- ECA236G3626
- ECA240G1252
- ECA232G3011
- ECA236G1487
- ECA234G1180
- ECA233G5682
- ECA292G0001
- ECA240G0984
- ECA238G1173
- ECA232G2508
- ECA246G0289
- ECA247G2408
- ECA233G3904
- ECA236G0403
- ECA236G3831
- ECA236G3940
- ECA236G4263
- ECA248G3406
- ECA232G4440
- ECA236G4460
- ECA233G2626

Protein modification > methylation (6):
- ECA232G1687
- ECA234G3201
- ECA247G4036
- ECA247G3377
- ECA238G3901
- ECA240G4613

Protein modification > targeting peptide maturation (47):
ECA248G3867 ECA232G2021 ECA232G4342 ECA236G4654 ECA233G2763 ECA236G0457 ECA240G0924 ECA238G1787 ECA240G1660 ECA234G4420 ECA234G3461 ECA240G2794 ECA238G0649 ECA233G0274 ECA236G0257 ECA232G2563 ECA232G3838 ECA248G2473 ECA246G3226 ECA247G0944 ECA238G4332 ECA234G3237 ECA234G2575 ECA236G0943 ECA233G4954
ECA233G0624 ECA234G1013 ECA233G3242 ECA236G0631 ECA232G2856 ECA238G2690 ECA248G0176 ECA247G0254 ECA236G2986 ECA234G2331 ECA234G1487 ECA238G3138 ECA233G2895 ECA233G4335 ECA233G5295 ECA234G3328 ECA238G0780 ECA238G2946 ECA234G2748 ECA236G0489 ECA234G1024 ECA234G1988

Protein modification > cysteine disulfide formation (19):
ECA233G5938 ECA240G4132 ECA234G2827 ECA238G1748 ECA240G4166 ECA232G5036 ECA233G6000 ECA246G0027 ECA240G0181 ECA240G0576 ECA246G0677 ECA232G3820 ECA236G5052 ECA238G3446 ECA240G1411 ECA240G2562 ECA247G2093 ECA238G4593 ECA236G1108

Protein modification > protein folding (52):
ECA240G0193, ECA246G0599, ECA234G4376, ECA248G0196, ECA238G1572, ECA234G4740, ECA240G1772, ECA232G5016, ECA248G1529, ECA238G2261, ECA232G2471, ECA234G3250, ECA233G3611, ECA248G1163, ECA248G1653, ECA240G2757, ECA233G3785, ECA233G1701, ECA248G1413, ECA232G1417, ECA247G0378, ECA238G0760, ECA246G3514, ECA236G0775, ECA232G4426,
ECA247G0312, ECA246G2647, ECA232G0442, ECA232G4392, ECA246G0760, ECA247G0858, ECA247G3715, ECA238G3066, ECA236G3449, ECA246G5277, ECA246G1683, ECA248G0228, ECA234G4738, ECA247G3328, ECA246G4980, ECA238G1996, ECA240G3736, ECA236G2728, ECA247G3019, ECA246G0169, ECA233G1240, ECA236G1971, ECA246G0167, ECA232G4176, ECA232G4566,
ECA238G3840, ECA240G4247

Protein modification > acetylation (11):
ECA233G2050, ECA236G3625, ECA238G0701, ECA233G5526, ECA234G1721, ECA247G1423, ECA232G1494, ECA236G5031, ECA238G3090, ECA246G5025, ECA232G1387

Protein modification > lipidation (30):
- ECA236G2038
- ECA238G0198
- ECA238G2197
- ECA234G1071
- ECA236G3170
- ECA246G3700
- ECA248G2407
- ECA233G6037
- ECA240G3480
- ECA238G0092
- ECA248G0233
- ECA233G0879
- ECA240G3021
- ECA238G2846
- ECA236G4835
- ECA232G4560
- ECA236G0452
- ECA234G1894
- ECA240G2496
- ECA248G3328
- ECA240G2533
- ECA233G5655
- ECA236G0910
- ECA240G3011
- ECA246G2761
- ECA247G0750
- ECA236G2346
- ECA240G3323
- ECA248G3543
- ECA232G1242

Protein modification > phosphorylation (1303):
ECA240G3152, ECA238G3305, ECA238G0452, ECA238G4571, ECA233G2100, ECA238G4366, ECA234G2674, ECA247G3834, ECA236G4811, ECA233G1233, ECA236G3291, ECA246G0081, ECA234G0185, ECA240G2228, ECA236G4126, ECA240G0273, ECA246G0922, ECA232G0966, ECA240G2639, ECA233G1608, ECA246G5002, ECA247G1108, ECA233G6201, ECA232G0150, ECA247G2745,
ECA248G2062, ECA232G2567, ECA247G0475, ECA246G0561, ECA233G0326, ECA246G4445, ECA240G4489, ECA240G4529, ECA240G4571, ECA233G5693, ECA234G1756, ECA233G3518, ECA238G0514, ECA246G2001, ECA234G3571, ECA236G3245, ECA236G1854, ECA247G1761, ECA247G3152, ECA232G4620, ECA238G1480, ECA236G0379, ECA233G0349, ECA240G3310, ECA236G3160,
ECA247G3244, ECA236G2542, ECA246G2422, ECA246G3742, ECA240G2334, ECA248G0660, ECA232G0428, ECA236G2650, ECA246G3526, ECA238G3316, ECA234G1265, ECA233G3812, ECA232G2316, ECA234G3341, ECA246G3242, ECA240G2620, ECA247G2521, ECA246G2151, ECA233G4602, ECA247G0574, ECA232G0635, ECA240G3286, ECA246G4520, ECA232G1291, ECA248G1384,
ECA234G0172, ECA248G1547, ECA240G3102, ECA233G1079, ECA232G3905, ECA240G3997, ECA238G3875, ECA233G2076, ECA232G3726, ECA246G4818, ECA232G1262, ECA240G1714, ECA232G4324, ECA233G4417, ECA238G2183, ECA246G3963, ECA238G4178, ECA236G2019, ECA238G1247, ECA246G4865, ECA236G0603, ECA246G3785, ECA232G1634, ECA238G1299, ECA236G1359,
ECA248G1285, ECA232G3920, ECA248G0807, ECA247G2113, ECA246G5169, ECA240G4689, ECA247G2526, ECA232G4050, ECA248G2730, ECA238G1264, ECA233G2150, ECA233G5570, ECA236G4109, ECA238G3489, ECA234G2933, ECA248G1148, ECA232G0199, ECA233G2000, ECA238G3269, ECA238G2650, ECA236G4292, ECA233G1036, ECA238G1625, ECA234G4039, ECA248G0005,
ECA246G4627, ECA248G1219, ECA233G0754, ECA240G2238, ECA247G4018, ECA240G1634, ECA248G2155, ECA232G0389, ECA238G0878, ECA246G4580, ECA232G2497, ECA236G0099, ECA234G4105, ECA234G1378, ECA233G5314, ECA238G0128, ECA248G0394, ECA232G2572, ECA238G3174, ECA247G3798, ECA236G2621, ECA246G4832, ECA246G4266, ECA233G1728, ECA232G0252,
ECA232G0360, ECA233G3663, ECA247G3597, ECA233G6156, ECA234G2476, ECA246G0758, ECA233G5712, ECA233G0611, ECA238G0040, ECA232G2392, ECA233G3966, ECA246G1968, ECA234G1499, ECA240G3484, ECA233G1529, ECA248G2220, ECA233G4833, ECA238G4738, ECA247G3703, ECA232G4970, ECA236G4501, ECA232G1575, ECA233G0748, ECA233G3120, ECA232G3850,
ECA234G4663, ECA234G3819, ECA246G3696, ECA232G3891, ECA233G1373, ECA238G0807, ECA233G2407, ECA236G2418, ECA236G1301, ECA238G0243, ECA246G3006, ECA233G4282, ECA234G0716, ECA246G1643, ECA240G3718, ECA234G0049, ECA238G1373, ECA246G1008, ECA238G4660, ECA248G3411, ECA233G0799, ECA236G2538, ECA236G2881, ECA247G1049, ECA232G0927,
ECA236G0738, ECA236G4628, ECA248G2369, ECA240G0436, ECA232G2014, ECA246G2693, ECA236G3205, ECA246G0634, ECA246G1648, ECA247G3233, ECA240G3677, ECA236G2403, ECA238G0840, ECA233G5794, ECA248G2751, ECA248G2232, ECA238G3722, ECA232G4451, ECA233G2278, ECA236G2899, ECA240G1121, ECA247G4141, ECA238G1085, ECA233G5322, ECA234G3926,
ECA246G0686, ECA233G2164, ECA232G0190, ECA240G4029, ECA247G2532, ECA246G0303, ECA238G1044, ECA238G2719, ECA246G0097, ECA234G4813, ECA238G0283, ECA234G1810, ECA238G1744, ECA232G3379, ECA246G2384, ECA240G2464, ECA232G2685, ECA233G1029, ECA233G3348, ECA238G4838, ECA236G2379, ECA234G0840, ECA246G1800, ECA234G4230, ECA240G3271,
ECA232G1766, ECA246G4769, ECA238G2684, ECA232G4193, ECA232G0735, ECA234G1344, ECA233G4738, ECA236G1960, ECA233G3410, ECA247G2831, ECA246G1366, ECA232G2336, ECA285G0001, ECA233G3976, ECA246G5312, ECA247G1456, ECA236G1678, ECA233G1535, ECA246G4594, ECA238G0066, ECA236G0772, ECA248G0258, ECA233G0817, ECA233G1860, ECA234G0557,
ECA246G3284, ECA248G1072, ECA236G0119, ECA247G2302, ECA234G2295, ECA236G4860, ECA248G2837, ECA248G3187, ECA233G3851, ECA233G4985, ECA236G4412, ECA236G1724, ECA236G0932, ECA238G4106, ECA246G0907, ECA247G3988, ECA233G5292, ECA233G3173, ECA248G0388, ECA238G2847, ECA233G3313, ECA236G0478, ECA232G3254, ECA232G1572, ECA232G3243,
ECA233G4788, ECA248G1914, ECA236G2985, ECA233G2963, ECA233G3390, ECA246G0533, ECA238G2449, ECA232G2023, ECA248G1740, ECA247G1696, ECA247G1326, ECA233G6076, ECA236G3639, ECA233G2133, ECA232G2822, ECA246G0153, ECA233G3671, ECA234G0230, ECA246G4851, ECA233G1732, ECA233G4308, ECA247G0754, ECA238G3023, ECA240G1015, ECA246G1783,
ECA236G2622, ECA246G2326, ECA232G4945, ECA248G1971, ECA248G0049, ECA232G0568, ECA240G3671, ECA236G3100, ECA233G3373, ECA240G1993, ECA240G2505, ECA236G4476, ECA246G1806, ECA246G4957, ECA232G0332, ECA232G1644, ECA238G3544, ECA238G0178, ECA240G2695, ECA232G3164, ECA240G4226, ECA246G0015, ECA232G2092, ECA236G4928, ECA248G1835,
ECA246G4150, ECA232G1172, ECA248G3126, ECA238G1324, ECA238G2935, ECA248G2628, ECA248G2400, ECA246G4091, ECA236G1695, ECA246G2003, ECA238G4511, ECA238G2262, ECA247G2435, ECA247G2999, ECA233G4481, ECA232G0848, ECA247G0406, ECA246G1815, ECA246G0690, ECA238G3016, ECA246G3577, ECA236G4999, ECA247G0265, ECA247G2153, ECA246G1268,
ECA240G1901, ECA233G2793, ECA233G3050, ECA236G4215, ECA236G0312, ECA247G4031, ECA232G2715, ECA236G2214, ECA236G3853, ECA246G0486, ECA234G0847, ECA247G3887, ECA238G0988, ECA234G3614, ECA236G3318, ECA240G2436, ECA236G0373, ECA248G3060, ECA246G1520, ECA233G3973, ECA236G3017, ECA234G3945, ECA248G2248, ECA238G3401, ECA236G4022,
ECA238G4816, ECA246G2743, ECA247G0839, ECA248G2814, ECA240G4122, ECA232G1372, ECA240G3748, ECA248G1493, ECA233G1655, ECA240G3349, ECA248G3659, ECA240G4601, ECA238G1165, ECA240G2863, ECA232G0736, ECA247G2480, ECA233G4805, ECA238G3224, ECA246G5079, ECA240G1934, ECA248G1041, ECA238G0770, ECA247G0424, ECA240G1846, ECA233G1945,
ECA233G2479, ECA233G4563, ECA236G4591, ECA234G1159, ECA233G1293, ECA234G0819, ECA246G5293, ECA232G1016, ECA232G1979, ECA247G3872, ECA233G1274, ECA233G3944, ECA236G3493, ECA240G1447, ECA247G3660, ECA236G2787, ECA232G1255, ECA234G2782, ECA247G0736, ECA232G0191, ECA248G3926, ECA236G4437, ECA247G3271, ECA238G3508, ECA247G4085,
ECA234G2780, ECA247G3721, ECA240G4368, ECA236G3612, ECA232G0521, ECA233G2715, ECA233G5320, ECA236G2412, ECA236G4120, ECA238G1240, ECA240G3224, ECA233G4684, ECA246G1124, ECA238G4778, ECA247G2922, ECA234G4185, ECA233G2543, ECA234G3779, ECA236G3350, ECA246G0370, ECA233G5281, ECA248G3707, ECA246G2721, ECA247G0942, ECA233G4697,
ECA236G1482, ECA240G0027, ECA247G1220, ECA234G4181, ECA238G0148, ECA234G3192, ECA246G4492, ECA233G2563, ECA233G5609, ECA233G5753, ECA232G1316, ECA232G1567, ECA232G3822, ECA236G2439, ECA240G0182, ECA234G4844, ECA238G1620, ECA246G1612, ECA233G6058, ECA247G3860, ECA246G3336, ECA232G4466, ECA234G0695, ECA236G4390, ECA236G3819,
ECA246G3892, ECA247G2237, ECA240G0159, ECA233G4133, ECA238G0404, ECA232G1911, ECA236G3680, ECA233G2396, ECA247G2541, ECA246G4564, ECA232G5034, ECA240G3699, ECA234G1591, ECA246G2247, ECA236G1020, ECA248G3720, ECA233G4267, ECA238G0056, ECA234G3711, ECA240G2264, ECA232G0471, ECA233G2797, ECA246G4433, ECA233G3043, ECA233G1370,
ECA247G1764, ECA238G2959, ECA247G2904, ECA238G3002, ECA236G2550, ECA247G1838, ECA246G4945, ECA247G2948, ECA233G0173, ECA236G4322, ECA240G1474, ECA238G2556, ECA238G1124, ECA234G1463, ECA238G0592, ECA247G2805, ECA238G3218, ECA247G3728, ECA233G5706, ECA236G3939, ECA236G0820, ECA236G1409, ECA233G3930, ECA236G0610, ECA240G2803,
ECA247G2932, ECA238G4769, ECA232G4102, ECA236G5062, ECA246G0813, ECA233G0510, ECA246G3861, ECA233G4867, ECA248G2969, ECA240G0666, ECA247G0012, ECA240G2001, ECA238G0271, ECA234G2006, ECA238G0524, ECA236G4626, ECA247G3082, ECA240G1437, ECA233G5983, ECA248G0646, ECA246G4511, ECA232G4789, ECA246G5015, ECA234G3073, ECA240G1086,
ECA240G3624, ECA234G1505, ECA247G3995, ECA233G1609, ECA232G0301, ECA248G1998, ECA246G0178, ECA240G3020, ECA234G4417, ECA248G0255, ECA248G2086, ECA234G0245, ECA248G1017, ECA233G1146, ECA232G1636, ECA233G5432, ECA238G1538, ECA232G3560, ECA234G2451, ECA248G1954, ECA240G2931, ECA246G2004, ECA240G3383, ECA236G3353, ECA246G3659,
ECA236G2231, ECA246G2678, ECA238G2685, ECA233G4421, ECA233G1904, ECA240G3350, ECA247G3208, ECA236G3086, ECA233G4698, ECA246G0595, ECA247G3315, ECA232G4929, ECA236G3259, ECA248G0995, ECA248G0400, ECA246G0931, ECA236G2912, ECA246G2062, ECA234G4552, ECA248G0083, ECA233G4433, ECA234G2715, ECA238G1949, ECA248G2933, ECA234G4031,
ECA240G2997, ECA233G2852, ECA240G0772, ECA238G0550, ECA248G2706, ECA236G0396, ECA246G4836, ECA246G2279, ECA236G0378, ECA236G2321, ECA233G3497, ECA238G3402, ECA247G3708, ECA236G3249, ECA246G3349, ECA248G0438, ECA234G1225, ECA247G3471, ECA233G5765, ECA234G2474, ECA233G4430, ECA234G4192, ECA233G4196, ECA232G3462, ECA238G3504,
ECA238G2513, ECA233G3629, ECA248G2394, ECA236G3204, ECA238G4504, ECA232G0810, ECA233G5332, ECA240G0382, ECA234G1802, ECA233G2731, ECA247G2739, ECA233G4510, ECA247G0861, ECA246G0089, ECA236G0179, ECA248G0123, ECA236G2675, ECA238G3419, ECA232G1553, ECA233G3254, ECA238G3035, ECA248G1842, ECA234G2261, ECA238G1155, ECA240G3610,
ECA233G3951, ECA246G3560, ECA234G3404, ECA234G3527, ECA240G1915, ECA233G1232, ECA240G2696, ECA238G3352, ECA232G1533, ECA233G5817, ECA248G1137, ECA238G4207, ECA248G0568, ECA234G4661, ECA247G0788, ECA248G3361, ECA234G1974, ECA233G0287, ECA238G2398, ECA232G2465, ECA236G3863, ECA236G3712, ECA238G2499, ECA232G3143, ECA240G1389,
ECA246G2198, ECA246G3614, ECA236G1883, ECA240G0636, ECA233G0194, ECA232G1630, ECA232G3093, ECA246G2641, ECA246G1807, ECA236G3871, ECA236G4238, ECA236G4177, ECA238G4645, ECA234G1347, ECA236G2597, ECA236G1008, ECA233G4273, ECA233G3118, ECA247G3556, ECA248G1423, ECA233G5820, ECA238G2009, ECA246G4183, ECA246G1616, ECA232G3123,
ECA232G3590, ECA238G2432, ECA240G1307, ECA246G1571, ECA233G5754, ECA240G3435, ECA238G3952, ECA238G0301, ECA234G4370, ECA246G2696, ECA233G0502, ECA240G0569, ECA238G0667, ECA236G0382, ECA248G2728, ECA247G0653, ECA248G2760, ECA246G2110, ECA236G1415, ECA246G2821, ECA246G1840, ECA247G1658, ECA236G1433, ECA238G2195, ECA247G0232,
ECA232G3386, ECA233G5282, ECA246G2999, ECA236G4828, ECA240G2423, ECA248G1564, ECA233G3363, ECA233G3322, ECA247G3239, ECA234G0244, ECA233G3840, ECA236G1165, ECA248G2589, ECA233G5685, ECA247G3501, ECA240G4266, ECA247G4076, ECA238G0173, ECA247G0102, ECA248G0680, ECA238G4437, ECA248G2574, ECA232G3061, ECA236G4845, ECA236G0302,
ECA240G4311, ECA246G3660, ECA238G3216, ECA236G4541, ECA246G0132, ECA234G4763, ECA240G2969, ECA236G4409, ECA232G4491, ECA238G2760, ECA238G0888, ECA232G3334, ECA233G2291, ECA233G1081, ECA248G2107, ECA233G2866, ECA234G0769, ECA233G2905, ECA240G0671, ECA233G4068, ECA246G3326, ECA247G3867, ECA238G4694, ECA246G5177, ECA234G3057,
ECA246G2303, ECA232G2265, ECA246G4290, ECA232G0931, ECA233G4526, ECA236G2686, ECA232G3452, ECA248G0569, ECA247G2925, ECA240G4313, ECA232G3374, ECA233G3962, ECA238G4128, ECA238G3690, ECA236G5091, ECA246G1633, ECA232G1450, ECA234G4594, ECA248G3675, ECA248G0749, ECA240G0425, ECA247G2519, ECA238G2114, ECA240G3650, ECA240G1602,
ECA234G4412, ECA236G1796, ECA234G1778, ECA246G1188, ECA236G2385, ECA236G1156, ECA248G0314, ECA240G4495, ECA234G3587, ECA236G0533, ECA236G2522, ECA240G3078, ECA236G0114, ECA232G0426, ECA240G0474, ECA232G0354, ECA233G3441, ECA246G0589, ECA238G1789, ECA238G0962, ECA246G0180, ECA246G1922, ECA233G4950, ECA248G2412, ECA234G3256,
ECA248G2164, ECA248G0020, ECA240G2374, ECA234G0780, ECA248G3679, ECA240G3320, ECA236G1790, ECA238G2144, ECA240G1707, ECA236G2010, ECA240G0780, ECA234G4702, ECA246G3775, ECA238G2191, ECA236G3407, ECA246G2729, ECA236G2493, ECA238G3274, ECA247G2686, ECA240G2118, ECA233G0057, ECA234G2983, ECA233G5233, ECA232G4831, ECA234G2765,
ECA248G3830, ECA233G4401, ECA234G1439, ECA233G5017, ECA233G3952, ECA236G1752, ECA248G0916, ECA246G2268, ECA233G0629, ECA232G3047, ECA238G2907, ECA246G0481, ECA246G2138, ECA236G5055, ECA246G0054, ECA236G2923, ECA233G3554, ECA236G0494, ECA248G3104, ECA248G0997, ECA238G3938, ECA236G1254, ECA232G3328, ECA240G0340, ECA233G3288,
ECA238G0914, ECA238G3718, ECA233G2466, ECA238G4181, ECA236G0622, ECA246G5224, ECA232G4531, ECA246G3870, ECA233G1202, ECA232G2737, ECA247G1046, ECA246G2537, ECA233G0761, ECA240G1996, ECA248G3677, ECA247G3189, ECA238G3152, ECA232G1058, ECA246G2416, ECA233G3212, ECA233G3485, ECA234G3359, ECA238G3589, ECA238G1876, ECA238G0130,
ECA246G3523, ECA240G0796, ECA152G0004, ECA233G1378, ECA248G0337, ECA236G2781, ECA246G2246, ECA232G0534, ECA246G1561, ECA238G0947, ECA236G1804, ECA238G2519, ECA248G2011, ECA247G0147, ECA238G4259, ECA240G2510, ECA246G2671, ECA232G1458, ECA232G1801, ECA248G1509, ECA232G1126, ECA236G2285, ECA236G1335, ECA233G4877, ECA247G3716,
ECA247G0171, ECA236G0314, ECA238G2979, ECA233G1215, ECA233G0863, ECA247G2118, ECA240G2080, ECA236G0275, ECA236G1540, ECA236G4872, ECA247G3035, ECA232G3591, ECA233G3886, ECA236G3944, ECA233G4909, ECA240G3837, ECA236G0097, ECA238G4674, ECA233G4298, ECA246G3422, ECA236G4462, ECA238G1788, ECA100G0003, ECA248G0494, ECA236G4555,
ECA238G3565, ECA233G2812, ECA233G1109, ECA232G0610, ECA240G0319, ECA238G0607, ECA236G1113, ECA238G0433, ECA233G5622, ECA238G2505, ECA233G1018, ECA238G0034, ECA238G3462, ECA247G3409, ECA233G1909, ECA233G1991, ECA234G1239, ECA236G2505, ECA246G0336, ECA233G0356, ECA248G2117, ECA240G1212, ECA233G1086, ECA247G3790, ECA234G0735,
ECA232G2933, ECA232G1128, ECA236G1486, ECA248G0285, ECA246G1925, ECA236G2921, ECA233G1249, ECA238G3193, ECA240G4001, ECA246G2850, ECA238G3467, ECA248G1534, ECA238G4386, ECA248G1635, ECA233G0743, ECA232G0487, ECA240G3315, ECA233G4781, ECA246G1880, ECA247G4054, ECA232G5037, ECA247G3013, ECA234G0102, ECA232G0599, ECA238G4825,
ECA247G1738, ECA240G2108, ECA233G1101, ECA248G2443, ECA246G5199, ECA234G0999, ECA247G1262, ECA248G0165, ECA232G4021, ECA234G2365, ECA234G0319, ECA233G1077, ECA238G0792, ECA248G0871, ECA247G3236, ECA248G3752, ECA246G0697, ECA248G2006, ECA234G2324, ECA247G2710, ECA248G3500, ECA233G1091, ECA238G0182, ECA238G1478, ECA233G5408,
ECA232G2273, ECA238G2007, ECA238G2013, ECA233G5806, ECA233G4918, ECA238G0139, ECA238G1793, ECA232G2560, ECA236G2131, ECA246G1378, ECA248G3538, ECA232G4096, ECA240G2272, ECA246G5116, ECA240G0306, ECA247G2673, ECA232G1619, ECA238G4568, ECA236G3658, ECA240G4417, ECA232G4129, ECA240G4635, ECA247G0104, ECA248G2550, ECA232G4809,
ECA232G3068, ECA232G0813, ECA247G3329, ECA232G2442, ECA236G1668, ECA236G2983, ECA246G2324, ECA246G4037, ECA246G2522, ECA233G5346, ECA240G0724, ECA240G0902, ECA234G0139, ECA238G4199, ECA240G3825, ECA248G3849, ECA248G1292, ECA240G0278, ECA240G4412, ECA234G4794, ECA194G0006, ECA232G4992, ECA236G2058, ECA246G2172, ECA233G5689,
ECA233G1087, ECA247G0239, ECA234G2242, ECA234G2964, ECA236G4664, ECA248G0716, ECA236G4969, ECA248G1187, ECA246G2947, ECA236G4295, ECA236G3393, ECA238G2705, ECA247G1475, ECA233G4692, ECA247G1462, ECA246G2327, ECA236G0752, ECA238G1667, ECA240G0194, ECA238G0873, ECA247G3638, ECA232G2815, ECA238G1322, ECA247G2909, ECA247G3864,
ECA240G1092, ECA232G4700, ECA233G5846, ECA234G1003, ECA233G5029, ECA246G4636, ECA246G3318, ECA238G2107, ECA233G4503, ECA240G2703, ECA234G0886, ECA233G3003, ECA234G3959, ECA236G2609, ECA240G0349, ECA234G2408, ECA238G0431, ECA233G1772, ECA238G1504, ECA238G4847, ECA238G4475, ECA233G4061, ECA238G1800, ECA246G4884, ECA233G5636,
ECA247G1091, ECA247G2207, ECA232G1036, ECA233G3618, ECA232G4524, ECA234G4682, ECA236G0327, ECA232G3232, ECA238G2809, ECA233G2594, ECA236G0334, ECA248G2116, ECA246G1711, ECA236G4334, ECA232G1277, ECA236G0246, ECA246G0536, ECA238G4391, ECA247G3815, ECA240G2576, ECA248G2114, ECA246G0459, ECA233G4336, ECA240G1154, ECA233G5587,
ECA247G0498, ECA233G4177, ECA246G0562, ECA247G1364, ECA240G3883, ECA238G3523, ECA236G5080, ECA232G0739, ECA233G1270, ECA232G1425, ECA233G1858, ECA234G4719, ECA248G1685, ECA232G3278, ECA240G4722, ECA240G4396, ECA234G4108, ECA238G2987, ECA247G1603, ECA240G3159, ECA232G0536, ECA240G3803, ECA240G3084, ECA234G2738, ECA238G2488,
ECA238G4461, ECA238G3973, ECA240G1081, ECA240G3579, ECA246G5257, ECA236G3535, ECA247G2690, ECA246G2709, ECA238G0723, ECA247G0024, ECA238G2241, ECA238G0632, ECA247G2112, ECA240G1023, ECA246G3766, ECA233G1770, ECA240G1048, ECA236G1916, ECA238G2339, ECA247G3110, ECA234G4709, ECA233G6111, ECA248G1070, ECA234G3426, ECA238G1780,
ECA246G4156, ECA232G4331, ECA240G2413, ECA233G5887, ECA233G4722, ECA240G4246, ECA246G3877, ECA234G1191, ECA238G3319, ECA246G3935, ECA248G1970, ECA247G2134, ECA240G0906, ECA233G4869, ECA232G3438, ECA238G1678, ECA236G1430, ECA232G4798, ECA246G3916, ECA234G2267, ECA236G2244, ECA233G1734, ECA236G2088, ECA233G4420, ECA248G3841,
ECA238G4126, ECA236G1136, ECA238G3465, ECA233G0174, ECA233G5451, ECA236G0801, ECA240G1193, ECA233G3237, ECA246G5184, ECA232G1395, ECA238G1200, ECA232G1000, ECA233G1949, ECA236G4710, ECA233G2203, ECA248G0612, ECA238G3056, ECA233G0589, ECA236G1720, ECA233G5645, ECA232G1436, ECA233G5445, ECA238G1668, ECA236G4634, ECA247G2769,
ECA247G2219, ECA247G3692, ECA240G3896, ECA233G3473, ECA248G0304, ECA240G2905, ECA233G5711, ECA234G0683, ECA236G0376, ECA232G3657, ECA234G1943, ECA248G1348, ECA238G2310, ECA247G1460, ECA234G3036, ECA240G3954, ECA240G1685, ECA247G1734, ECA233G0822, ECA240G2266, ECA246G3987, ECA233G6061, ECA240G0450, ECA234G0073, ECA236G4550,
ECA233G5962, ECA233G6237, ECA233G3253

Protein modification > ADP-ribosylation (4):
- ECA233G0362
- ECA248G3972
- ECA248G0698
- ECA247G2778

Protein modification > tyrosine sulfation (2):
ECA248G3240, ECA238G2818

Protein modification > S-nitrosylation (2):
- ECA232G0023
- ECA236G0093

Protein modification > S-glutathionylation (26):
- ECA232G1192
- ECA232G2868
- ECA233G0384
- ECA233G2358
- ECA233G2507
- ECA233G4225
- ECA233G4291
- ECA236G0131
- ECA236G2026
- ECA236G2685
- ECA236G3282
- ECA236G4153
- ECA236G4191
- ECA238G4514
- ECA240G1788
- ECA246G0129
- ECA246G1524
- ECA246G3842
- ECA247G0038
- ECA247G0167
- ECA247G0657
- ECA247G2220
- ECA247G3407
- ECA247G4048
- ECA248G3494
- ECA248G3835

Protein modification > hydroxylation (11):
- ECA232G0804
- ECA232G2988
- ECA238G1030
- ECA238G1141
- ECA238G1190
- ECA238G1362
- ECA238G3603
- ECA240G3091
- ECA240G4002
- ECA246G2744
- ECA246G4279
